# 890409 targets

Organism: Arabidopsis lyrata
Source: PlantRegMap
Method: promoter scan with the factor's binding motif, no further support

Genes with the motif in their promoter (787):
484379, 323014, 475908, 947990, 920743, 923933, 900051, 495830, 490751, 898329, 922132, 473796, 492950, 491939, 893017, 949184, 915889, 495981, 894157, 941854, 470386, 892004, 359094, 946972, 927446,
492476, 482602, 934420, 933102, 887514, 923008, 949919, 485140, 489456, 491300, 491623, 896399, 915316, 490013, 914834, 489455, 944345, 941785, 923861, 497387, 896248, 916020, 932320, 345419, 943476,
936294, 937113, 492269, 887422, 472321, 485599, 329301, 483299, 488408, 332525, 905355, 485129, 926419, 339683, 349916, 941232, 916237, 924719, 312030, 910584, 474571, 486449, 347758, 909881, 932623,
898505, 489409, 911955, 901326, 908179, 912062, 479477, 489300, 495214, 947496, 929307, 479996, 895565, 943443, 937995, 894491, 922624, 490781, 898751, 331329, 470522, 943703, 942536, 940588, 480402,
935996, 907524, 924516, 357219, 900016, 937169, 928850, 907056, 475563, 483276, 490852, 935343, 344161, 913352, 476902, 359003, 895909, 939997, 924700, 324953, 914129, 934391, 925915, 476936, 921635,
930712, 914546, 941318, 946753, 943829, 479746, 471237, 896356, 479067, 891726, 937952, 917052, 920884, 895109, 474008, 915603, 474954, 317222, 473938, 913498, 897270, 932624, 342182, 326811, 483104,
475124, 942892, 952312, 476725, 908020, 492734, 497008, 491809, 476224, 896878, 950246, 936963, 900854, 899271, 347836, 910344, 930649, 930559, 488385, 922183, 931957, 489131, 496399, 497432, 928901,
945917, 891733, 891488, 909563, 947406, 895453, 938492, 913929, 924089, 939408, 912350, 906319, 331395, 350576, 472010, 943358, 947434, 480743, 921924, 929409, 907745, 941700, 949927, 478401, 487896,
486815, 487353, 934823, 489630, 945805, 921649, 900057, 932456, 925926, 480954, 474955, 951560, 889484, 948892, 484606, 356657, 489379, 909682, 470231, 322924, 323679, 482998, 908256, 490719, 927239,
475946, 336233, 480913, 905626, 340623, 935757, 475074, 922509, 356853, 926906, 478575, 323061, 951429, 473866, 346730, 927733, 951178, 912865, 947562, 485602, 912356, 908730, 945326, 496271, 911763,
496401, 915018, 494606, 952441, 495341, 919540, 930296, 322083, 923384, 486550, 907150, 905989, 323077, 941288, 920124, 331721, 949461, 947860, 949194, 930806, 333130, 939954, 943974, 924583, 474038,
889815, 933030, 888434, 924422, 470881, 894461, 487118, 942413, 473376, 343503, 343665, 349233, 479732, 901205, 894329, 913232, 317898, 914229, 933831, 353788, 494455, 480015, 318670, 937922, 946222,
494337, 940670, 477859, 497369, 916526, 474841, 911060, 493128, 942806, 913552, 485277, 891956, 948060, 921153, 893345, 495055, 921650, 926073, 355629, 929408, 320646, 887977, 915934, 487791, 495605,
900654, 358511, 476975, 926438, 952164, 345516, 311711, 337384, 945678, 325778, 922294, 938199, 347325, 924701, 931421, 476915, 471351, 947079, 926196, 913423, 492872, 493566, 318899, 900537, 475602,
905806, 488210, 320698, 482857, 933190, 478900, 487159, 930626, 472263, 912705, 319762, 914329, 926904, 324175, 902192, 317967, 951815, 488028, 895126, 492124, 931870, 950538, 933830, 919695, 945132,
946223, 488377, 487211, 926423, 488344, 930281, 485221, 492911, 922435, 951802, 894497, 323016, 933817, 470837, 940335, 935759, 914699, 474809, 932762, 952412, 477400, 905822, 923105, 952360, 321803,
338342, 490886, 471458, 933952, 490565, 951076, 496203, 921475, 487186, 333169, 484285, 315476, 330505, 479744, 950784, 471533, 891028, 323380, 487247, 474200, 474572, 923698, 485131, 479497, 932171,
936721, 941784, 897116, 489269, 484153, 907898, 347067, 894414, 485806, 347555, 470140, 931834, 331078, 471471, 932982, 942741, 934750, 352229, 474043, 482558, 930448, 492744, 338893, 913209, 486972,
486060, 316871, 317478, 323113, 478226, 919476, 484863, 943016, 924414, 320424, 480470, 930066, 930808, 475292, 918637, 917959, 942110, 482607, 922564, 483950, 336227, 926128, 949086, 937728, 930435,
891177, 946489, 354569, 351538, 479138, 942500, 938640, 488797, 945103, 488115, 900450, 891547, 495215, 945849, 949056, 480001, 945879, 941786, 938681, 483933, 472349, 887401, 487944, 329722, 341304,
912222, 333271, 898752, 928709, 897251, 904015, 487465, 900113, 494659, 488958, 496379, 905663, 919851, 494279, 489029, 896937, 485913, 890769, 487299, 942873, 324861, 472942, 935755, 944838, 490637,
473141, 488267, 492902, 478210, 472262, 472352, 932406, 948180, 359639, 949105, 318190, 489162, 930722, 475495, 918732, 949064, 945138, 490636, 489496, 471935, 319184, 337888, 891366, 949587, 905807,
482495, 325180, 474352, 320841, 354992, 942545, 902410, 934018, 482349, 475589, 354574, 923620, 946800, 481221, 949561, 322596, 939663, 494253, 930450, 938735, 950400, 926439, 482394, 496842, 481262,
493178, 949697, 327803, 929147, 910535, 891115, 487556, 476051, 943386, 939202, 949259, 888921, 920320, 926585, 925338, 319526, 476437, 481293, 491840, 470434, 934787, 338919, 932028, 925746, 319921,
892456, 900456, 337670, 341262, 933396, 946999, 952462, 950088, 922626, 900567, 485308, 893741, 488440, 928781, 912504, 474855, 915786, 482603, 488135, 341204, 929678, 939867, 331566, 472615, 494311,
935947, 355897, 472225, 902239, 496270, 494684, 338947, 493416, 480587, 948686, 470872, 487340, 949548, 926787, 930567, 488242, 931076, 933555, 919477, 489426, 486809, 909036, 347751, 922061, 483165,
924411, 913385, 930658, 323041, 359028, 894802, 320998, 489997, 337708, 485040, 346169, 484637, 928631, 337336, 316003, 919355, 916249, 483027, 901220, 890839, 485568, 342808, 356451, 930779, 494702,
890115, 315717, 488020, 895373, 935977, 320059, 486233, 477492, 890951, 933887, 477343, 493820, 927010, 940531, 930483, 887923, 346595, 933009, 470604, 934929, 321537, 486839, 900120, 484149, 485095,
489410, 898854, 935936, 330953, 486718, 471032, 925113, 887847, 911261, 947054, 947904, 939360, 487420, 942129, 948101, 951664, 354756, 482719, 923101, 931706, 472488, 925083, 493005, 930713, 919976,
952616, 482185, 347985, 930378, 335467, 343509, 475296, 927060, 482660, 903118, 917562, 479633, 480895, 940349, 935949, 331780, 494961, 473236, 470058, 898522, 320281, 488332, 907173, 939349, 484746,
314259, 920897, 311676, 485679, 948377, 915119, 495450, 938263, 344395, 908045, 940758, 329351, 902826, 926422, 487936, 920137, 930518, 357183, 933293, 314206, 493153, 476238, 935058, 340841, 952122,
905580, 950136, 476598, 904328, 931249, 329010, 314295, 330612, 935557, 938620, 947471, 913850
